L-leucine biosynthesis in Paracoccus tibetensis

Class: Amino-acid biosynthesis. Proteins placed by automatic annotation (unreviewed entries).

Sub-pathway: L-leucine from 3-methyl-2-oxobutanoate
Step 1 of 4: 2-isopropylmalate synthase (EC 2.3.3.13). Genes: leuA (SAMN05660710_03082, A0A1G5JBD7)
  3-methyl-2-oxobutanoate + acetyl-CoA + H2O = (2S)-2-isopropylmalate + CoA + H(+) [RHEA:21524]
Step 2 of 4: 3-isopropylmalate dehydratase (EC 4.2.1.33). Genes: leuC (SAMN05660710_02649, A0A1G5IJM4), leuD (SAMN05660710_02647, A0A1G5IKA0)
  (2R,3S)-3-isopropylmalate = (2S)-2-isopropylmalate [RHEA:32287]
Step 3 of 4: 3-isopropylmalate dehydrogenase (EC 1.1.1.85). Genes: leuB (SAMN05660710_01177, A0A1G5ER49)
  (2R,3S)-3-isopropylmalate + NAD(+) = 4-methyl-2-oxopentanoate + CO2 + NADH [RHEA:32271]
Step 4 of 4: branched-chain-amino-acid transaminase (EC 2.6.1.42). Genes: ilvE (SAMN05660710_02699, A0A1G5IMB2)
  L-leucine + 2-oxoglutarate = 4-methyl-2-oxopentanoate + L-glutamate [RHEA:18321]
  L-valine + 2-oxoglutarate = 3-methyl-2-oxobutanoate + L-glutamate [RHEA:24813]
  L-isoleucine + 2-oxoglutarate = (S)-3-methyl-2-oxopentanoate + L-glutamate [RHEA:24801]
